guanosine nucleotides degradation II

Organism: Zea mays CML333
Source: MaizeGDB_E2P2_CML333 E2P2 pathway table (computationally predicted pathway/genome database)

Identifier: PWY-6606
Pathway class: Guanosine Nucleotide Degradation
Evidence in the reference record: computational

Summary (from the reference record of this pathway):
General Background The distinction between nucleoside degradation and salvage is not always straight forward. A general rule is that degradation pathways start with the nucleotide forms and convert them to simpler forms, eventually leading to complete mineralization, while salvage pathways start with either the nucleoside or the free base form, and convert those to the nucleotide forms. Nucleotide recycling is achieved by a combination of both types - a nucleotide is partially degraded via a degradation pathway, but the products are shuttled into a salvage pathway rather then towrds complete mineralization. About This Pathway In most plants, purine nucleotides are completely degraded to CO2 and ammonia via the ureides S-allantoin and allantoate. This degradation proceeds via the intermediates xanthine and urate. The initial step of GMP degradation in this pathway is the conversion of GMP to guanosine, which can be degraded to xanthine via guanine. The enzyme that converts guanosine to guanine, guanosine deaminase, has been reported in fungi [PMID 7551735] and green plants. A different route from guanosine to xanthine is described in guanosine nucleotides degradation I. xanthine is converted to urate by xanthine dehydrogenase [PMID 14726515], and the latter is converted to S-allantoin as described in urate degradation to allantoin. This plant/fungal pathway is very similar to that found in mammals. However, mammals do not have the enzyme guanosine deaminase (EC 3.5.4.15) and instead use purine nucleoside phosphorylase (EC 2.4.2.1) [PMID 14725335] (see pathway guanosine nucleotides degradation III).

Steps:
1. GMP + H2O => guanosine + phosphate (EC 3.1.3.5; RXN-7609)
   enzyme: 5'-nucleotidase, encoded by Zm00026ab059290, Zm00026ab156130, Zm00026ab220880, Zm00026ab305950, Zm00026ab317110, Zm00026ab337210, Zm00026ab364630
2. guanosine + H2O => D-ribofuranose + guanine (EC 3.2.2.1; RXN0-366)
   enzyme: purine nucleosidase, encoded by Zm00026ab096400
3. H+ + H2O + guanine => xanthine + ammonium (EC 3.5.4.3; GUANINE-DEAMINASE-RXN)
   enzyme: guanine deaminase, encoded by Zm00026ab015130, Zm00026ab063510, Zm00026ab096370, Zm00026ab097090, Zm00026ab173510, Zm00026ab302530, Zm00026ab307380, Zm00026ab307410
4. xanthine + NAD+ + H2O <=> urate + NADH + H+ (EC 1.17.1.4; RXN0-901)
   enzyme: xanthine dehydrogenase, encoded by Zm00026ab020800

Genes (17): Zm00026ab059290, Zm00026ab156130, Zm00026ab220880, Zm00026ab305950, Zm00026ab317110, Zm00026ab337210, Zm00026ab364630, Zm00026ab096400, Zm00026ab015130, Zm00026ab063510, Zm00026ab096370, Zm00026ab097090, Zm00026ab173510, Zm00026ab302530, Zm00026ab307380, Zm00026ab307410, Zm00026ab020800
